Teichoic acid biosynthesis - Lentilactobacillus curieae
KEGG pathway lcu00552
Organism: Lentilactobacillus curieae (Prokaryotes > Bacteria > Bacilli > Lentilactobacillus)
Derived from the reference map by orthology, which does not show that the pathway is active here.
Class: Metabolism > Glycan biosynthesis and metabolism

[Reactions]
* CDP-choline + (FucNAc4N)1 (GalNAc)2 (Glc)1 (Rib-ol)1 (P)1 (PP-Und)1 => (Cho)1 (FucNAc4N)1 (GalNAc)2 (Glc)1 (Rib-ol)1 (P)2 (PP-Und)1. CDP-choline + G13199 <=> CMP + G13200 (R12821, EC 2.7.8.-). Catalysed by lipopolysaccharide cholinephosphotransferase: PL11_008135.
* UDP-N-acetyl-D-glucosamine + di-trans,poly-cis-Undecaprenyl phosphate => N-Acetyl-alpha-D-glucosaminyl-diphospho-ditrans,octacis-undecaprenol. UDP-N-acetyl-D-glucosamine + di-trans,poly-cis-Undecaprenyl phosphate <=> N-Acetyl-alpha-D-glucosaminyl-diphospho-ditrans,octacis-undecaprenol + UMP (R12859, EC 2.7.8.33). Catalysed by UDP-GlcNAc:undecaprenyl-phosphate/decaprenyl-phosphate GlcNAc-1-phosphate transferase: PL11_007830.
* N-Acetyl-alpha-D-glucosaminyl-diphospho-ditrans,octacis-undecaprenol + UDP-N-acetyl-D-mannosamine => N-Acetyl-beta-D-mannosaminyl-(1->4)-N-acetyl-alpha-D-glucosaminyl-diphospho-ditrans,octacis-undecaprenol. UDP-N-acetyl-D-mannosamine + N-Acetyl-alpha-D-glucosaminyl-diphospho-ditrans,octacis-undecaprenol <=> N-Acetyl-beta-D-mannosaminyl-(1->4)-N-acetyl-alpha-D-glucosaminyl-diphospho-ditrans,octacis-undecaprenol + UDP (R06129, EC 2.4.1.187). Catalysed by N-acetylglucosaminyldiphosphoundecaprenol N-acetyl-beta-D-mannosaminyltransferase: PL11_007405.
* N-Acetyl-beta-D-mannosaminyl-(1->4)-N-acetyl-alpha-D-glucosaminyl-diphospho-ditrans,octacis-undecaprenol + CDP-glycerol => 4-O-[(2R)-1-Glycerophospho]-N-acetyl-beta-D-mannosaminyl-(1->4)-N-acetyl-alpha-D-glucosaminyl-diphospho-ditrans,octacis-undecaprenol. CDP-glycerol + N-Acetyl-beta-D-mannosaminyl-(1->4)-N-acetyl-alpha-D-glucosaminyl-diphospho-ditrans,octacis-undecaprenol <=> CMP + 4-O-[(2R)-1-Glycerophospho]-N-acetyl-beta-D-mannosaminyl-(1->4)-N-acetyl-alpha-D-glucosaminyl-diphospho-ditrans,octacis-undecaprenol (R12860, EC 2.7.8.44). Catalysed by teichoic acid glycerol-phosphate primase: PL11_009435.
* CDP-glycerol + 4-O-[(2R)-1-Glycerophospho]-N-acetyl-beta-D-mannosaminyl-(1->4)-N-acetyl-alpha-D-glucosaminyl-diphospho-ditrans,octacis-undecaprenol => PolyGroP-WTA. n CDP-glycerol + 4-O-[(2R)-1-Glycerophospho]-N-acetyl-beta-D-mannosaminyl-(1->4)-N-acetyl-alpha-D-glucosaminyl-diphospho-ditrans,octacis-undecaprenol <=> n CMP + PolyGroP-WTA (R12861, EC 2.7.8.12). Catalysed by CDP-glycerol glycerophosphotransferase: PL11_006955, PL11_009425.
* PolyGroP-WTA + UDP-D-glucose => alpha-Glycosylated WTA. n UDP-D-glucose + PolyGroP-WTA <=> n UDP + alpha-Glycosylated WTA (R12862, EC 2.4.1.52). Catalysed by poly(glycerol-phosphate) alpha-glucosyltransferase: PL11_002040.
* Phosphatidylglycerol + Glc2-DAG => GroP-Glc2DAG. Phosphatidylglycerol + Glc2-DAG <=> 1,2-Diacyl-sn-glycerol + GroP-Glc2DAG (R12900, EC 2.7.8.20). Catalysed by lipoteichoic acid synthase: PL11_002375, PL11_007015.
* Phosphatidylglycerol + GroP-Glc2DAG => Polyglycerolphosphate lipoteichoic acid. n Phosphatidylglycerol + GroP-Glc2DAG <=> n 1,2-Diacyl-sn-glycerol + Polyglycerolphosphate lipoteichoic acid (R12901). Catalysed by lipoteichoic acid synthase: PL11_002375, PL11_007015.
* UDP-D-glucose + 1,2-Diacyl-sn-glycerol => alpha-Glc-DAG. UDP-D-glucose + 1,2-Diacyl-sn-glycerol <=> UDP + alpha-Glc-DAG (R12902, EC 2.4.1.337). Catalysed by 1,2-diacylglycerol 3-alpha-glucosyltransferase: PL11_007000.
* UDP-D-galactose + alpha-Glc-DAG => GalGlc-DAG. UDP-D-galactose + alpha-Glc-DAG <=> UDP + GalGlc-DAG (R12903, EC 2.4.1.-). Catalysed by 1,2-diacylglycerol-3-alpha-glucose alpha-1,2-galactosyltransferase: PL11_007005.
* Phosphatidylglycerol + GroP-Gal-Glc-DAG => Polyglycerolphosphate lipoteichoic acid. n Phosphatidylglycerol + GroP-Gal-Glc-DAG <=> n 1,2-Diacyl-sn-glycerol + Polyglycerolphosphate lipoteichoic acid (R12813). Catalysed by lipoteichoic acid synthase: PL11_002375, PL11_007015.

[Other genes on the map]
* PL11_007560: LytR family transcriptional regulator [K01005; EC 2.7.8.-]
